A KEGG organism pathway
Organism: Herbaspirillum rubrisubalbicans (Prokaryotes > Bacteria > Betaproteobacteria > Herbaspirillum)
Projected from a reference pathway through KEGG orthologs, so not all of it need apply to this organism.

## Reaction sequence 1
1. Pyruvate => (S)-2-Acetolactate. (S)-2-Acetolactate + CO2 <=> 2 Pyruvate (R00226, EC 2.2.1.6). Catalysed by acetolactate synthase I/II/III large subunit: Hrubri_1302, ilvI (Hrubri_1606); acetolactate synthase I/III small subunit: ilvH (Hrubri_1607).
2. (S)-2-Acetolactate <=> 3-Hydroxy-3-methyl-2-oxobutanoic acid (R05071, EC 1.1.1.86). Catalysed by ketol-acid reductoisomerase: ilvC (Hrubri_1608).
3. 3-Hydroxy-3-methyl-2-oxobutanoic acid <=> (R)-2,3-Dihydroxy-3-methylbutanoate. (R)-2,3-Dihydroxy-3-methylbutanoate + NADP+ <=> 3-Hydroxy-3-methyl-2-oxobutanoic acid + NADPH + H+ (R04440, EC 1.1.1.86). Catalysed by ketol-acid reductoisomerase: ilvC.
Alternative to steps 2-3: (S)-2-Acetolactate => (R)-2,3-Dihydroxy-3-methylbutanoate. (R)-2,3-Dihydroxy-3-methylbutanoate + NADP+ <=> (S)-2-Acetolactate + NADPH + H+ (R04439, EC 1.1.1.86). Catalysed by ketol-acid reductoisomerase: ilvC.
4. (R)-2,3-Dihydroxy-3-methylbutanoate => 3-Methyl-2-oxobutanoic acid. (R)-2,3-Dihydroxy-3-methylbutanoate <=> 3-Methyl-2-oxobutanoic acid + H2O (R04441, EC 4.2.1.9). Catalysed by dihydroxy-acid dehydratase: Hrubri_0520.
5. 3-Methyl-2-oxobutanoic acid => L-Valine. L-Valine + 2-Oxoglutarate <=> 3-Methyl-2-oxobutanoic acid + L-Glutamate (R01214, EC 2.6.1.42). Catalysed by branched-chain amino acid aminotransferase: ilvE (Hrubri_0635).
6. New starting compound: 2-Oxobutanoate => (S)-2-Aceto-2-hydroxybutanoate. Pyruvate + 2-Oxobutanoate <=> (S)-2-Aceto-2-hydroxybutanoate + CO2 (R08648, EC 2.2.1.6). Catalysed by acetolactate synthase I/II/III large subunit: Hrubri_1302, ilvI; acetolactate synthase I/III small subunit: ilvH.
7. (S)-2-Aceto-2-hydroxybutanoate <=> (R)-3-Hydroxy-3-methyl-2-oxopentanoate (R05069, EC 1.1.1.86). Catalysed by ketol-acid reductoisomerase: ilvC.
8. (R)-3-Hydroxy-3-methyl-2-oxopentanoate <=> (R)-2,3-Dihydroxy-3-methylpentanoate. (R)-2,3-Dihydroxy-3-methylpentanoate + NADP+ <=> (R)-3-Hydroxy-3-methyl-2-oxopentanoate + NADPH + H+ (R05068, EC 1.1.1.86). Catalysed by ketol-acid reductoisomerase: ilvC.
9. (R)-2,3-Dihydroxy-3-methylpentanoate => (S)-3-Methyl-2-oxopentanoic acid. (R)-2,3-Dihydroxy-3-methylpentanoate <=> (S)-3-Methyl-2-oxopentanoic acid + H2O (R05070, EC 4.2.1.9). Catalysed by dihydroxy-acid dehydratase: Hrubri_0520.
10. (S)-3-Methyl-2-oxopentanoic acid => L-Isoleucine. L-Isoleucine + 2-Oxoglutarate <=> (S)-3-Methyl-2-oxopentanoic acid + L-Glutamate (R02199, EC 2.6.1.42). Catalysed by branched-chain amino acid aminotransferase: ilvE.

## Reaction sequence 2
1. 3-Methyl-2-oxobutanoic acid + Acetyl-CoA => alpha-Isopropylmalate. alpha-Isopropylmalate + CoA <=> Acetyl-CoA + 3-Methyl-2-oxobutanoic acid + H2O (R01213, EC 2.3.3.13). Catalysed by 2-isopropylmalate synthase: leuA (Hrubri_3441).
2. alpha-Isopropylmalate <=> (2R,3S)-3-Isopropylmalate. alpha-Isopropylmalate <=> 2-Isopropylmaleate + H2O (R03968, EC 4.2.1.33). Catalysed by 3-isopropylmalate/(R)-2-methylmalate dehydratase large subunit: leuC (Hrubri_3315); 3-isopropylmalate/(R)-2-methylmalate dehydratase small subunit: leuD (Hrubri_3314). Then: (2R,3S)-3-Isopropylmalate <=> 2-Isopropylmaleate + H2O (R04001, EC 4.2.1.33). Catalysed by 3-isopropylmalate/(R)-2-methylmalate dehydratase large subunit: leuC; 3-isopropylmalate/(R)-2-methylmalate dehydratase small subunit: leuD.
3. (2R,3S)-3-Isopropylmalate => 4-Methyl-2-oxopentanoate. (2R,3S)-3-Isopropylmalate + NAD+ <=> (2S)-2-Isopropyl-3-oxosuccinate + NADH + H+ (R04426, EC 1.1.1.85). Catalysed by 3-isopropylmalate dehydrogenase: leuB (Hrubri_3313). Then: 4-Methyl-2-oxopentanoate + CO2 <=> (2S)-2-Isopropyl-3-oxosuccinate (R01652). Non-enzymatic.

## Reaction sequence 3 (genes listed for only part of it)
1. Pyruvate => (R)-2-Methylmalate. Reaction R07399. No gene is listed for this step.
2. (R)-2-Methylmalate => 2-Methylmaleate. (R)-2-Methylmalate <=> 2-Methylmaleate + H2O (R03896, EC 4.2.1.35). Catalysed by 3-isopropylmalate/(R)-2-methylmalate dehydratase large subunit: leuC; 3-isopropylmalate/(R)-2-methylmalate dehydratase small subunit: leuD.
3. 2-Methylmaleate => D-erythro-3-Methylmalate. 2-Methylmaleate + H2O <=> D-erythro-3-Methylmalate (R03898, EC 4.2.1.35). Catalysed by 3-isopropylmalate/(R)-2-methylmalate dehydratase large subunit: leuC; 3-isopropylmalate/(R)-2-methylmalate dehydratase small subunit: leuD.
4. D-erythro-3-Methylmalate => 2-Oxobutanoate. 2-Oxobutanoate + CO2 + NADH + H+ <=> D-erythro-3-Methylmalate + NAD+ (R00994, EC 1.1.1.85). Catalysed by 3-isopropylmalate dehydrogenase: leuB.

## Further reactions
L-Threonine => 2-Oxobutanoate. L-Threonine <=> 2-Oxobutanoate + Ammonia (R00996, EC 4.3.1.19). Catalysed by threonine dehydratase: tdcB (Hrubri_0064), ilvA (Hrubri_1682), ilvA (Hrubri_3564), Hrubri_3871, ilvA (Hrubri_4002).
3-Methyl-2-oxobutanoic acid <=> L-Valine. L-Valine + Pyruvate <=> 3-Methyl-2-oxobutanoic acid + L-Alanine (R01215, EC 2.6.1.66). Catalysed by alanine-synthesizing transaminase: aspC (Hrubri_1973).
L-Leucine <=> 4-Methyl-2-oxopentanoate. L-Leucine + 2-Oxoglutarate <=> 4-Methyl-2-oxopentanoate + L-Glutamate (R01090, EC 2.6.1.42). Catalysed by branched-chain amino acid aminotransferase: ilvE.

Name of this pathway: Valine, leucine and isoleucine biosynthesis - Herbaspirillum rubrisubalbicans
KEGG pathway hrb00290
Class: Metabolism > Amino acid metabolism

## Modules complete in this genome
Valine/isoleucine biosynthesis, pyruvate => valine / 2-oxobutanoate => isoleucine (M00019)
Isoleucine biosynthesis, threonine => 2-oxobutanoate => isoleucine (M00570)
Leucine biosynthesis, 2-oxoisovalerate => 2-oxoisocaproate (M00432)
